A KEGG organism pathway
Organism: Parvimonas micra (Prokaryotes > Bacteria > other Bacillota > Parvimonas)
Projected from a reference pathway through KEGG orthologs, so not all of it need apply to this organism.

[Reactions]
- L-Alanine <=> D-Alanine (R00401, EC 5.1.1.1). Catalysed by alanine racemase: NW74_04330.
- D-Alanine => D-Alanyl-D-alanine. ATP + 2 D-Alanine <=> ADP + Orthophosphate + D-Alanyl-D-alanine (R01150, EC 6.3.2.4). Catalysed by D-alanine-D-alanine ligase: NW74_06380.
- D-Alanine => O-D-Alanyl-poly(ribitol phosphate). ATP + D-Alanine + Poly(ribitol phosphate) <=> AMP + Diphosphate + O-D-Alanyl-poly(ribitol phosphate) (R02718, EC 6.1.1.13). Catalysed by D-alanine--poly(phosphoribitol) ligase subunit 1: NW74_05455; D-alanine--poly(phosphoribitol) ligase subunit 2: NW74_05450.
- L-Aspartate <=> D-Aspartate (R00491, EC 5.1.1.13). Catalysed by aspartate racemase: NW74_01815.
- D-Glutamate => UDP-N-acetylmuramoyl-L-alanyl-D-glutamate. ATP + UDP-N-acetylmuramoyl-L-alanine + D-Glutamate <=> ADP + Orthophosphate + UDP-N-acetylmuramoyl-L-alanyl-D-glutamate (R02783, EC 6.3.2.9). Catalysed by UDP-N-acetylmuramoylalanine--D-glutamate ligase: murD (NW74_02270).
- L-Glutamate <=> D-Glutamate (R00260, EC 5.1.1.3). Catalysed by glutamate racemase: NW74_06345.

[Compounds on the reference map, across all species]
Pyruvate; L-Glutamate; 2-Oxoglutarate; Oxaloacetate; Glycine; L-Alanine; L-Lysine; L-Aspartate; L-Arginine; L-Glutamine; L-Serine; L-Methionine; L-Ornithine; L-Phenylalanine; Acetaldehyde; L-Cysteine; D-Alanine; Putrescine; L-Histidine; L-Proline; Phenylpyruvate; L-Threonine; D-Glutamate; D-Aspartate; 5-Aminopentanoate; 2,5-Dioxopentanoate; D-Ornithine; N-Acetyl-L-glutamate; LL-2,6-Diaminoheptanedioate; meso-2,6-Diaminoheptanedioate; UDP-N-acetylmuramoyl-L-alanyl-D-glutamate; D-Lysine; D-Serine; D-Proline; D-Arginine; D-Cysteine; D-Glutamine; D-Threonine; D-Methionine; D-Alanyl-D-alanine; 5-Amino-2-oxopentanoic acid; Hydroxyproline; 4-Methylthio-2-oxobutanoic acid; Bacitracin; Cadaverine; D-Lombricine; 5-Oxo-D-proline; D-Phenylalanine; N-Phospho-D-lombricine; 6-Amino-2-oxohexanoate; 2-Amino-4-oxopentanoic acid; cis-4-Hydroxy-D-proline; 1-Pyrroline-2-carboxylate; 5-Guanidino-2-oxopentanoate; 5-D-Glutamyl-D-glutamyl-peptide; (2R,4S)-2,4-Diaminopentanoate; O-D-Alanyl-poly(ribitol phosphate); 1-Pyrroline-4-hydroxy-2-carboxylate; D-Alanyl-alanyl-poly(glycerolphosphate); (2R,5S)-2,5-Diaminohexanoate; N-Acetyl-D-phenylalanine; 2-Amino-5-oxohexanoate; Linatine; 2-Oxo-4-hydroxy-5-aminovalerate; Pyrrole-2-carboxylate; D-Histidine; Staphylopine; (2S)-2-Amino-4-{[(1R)-1-carboxy-2-(1H-imidazol-4-yl)ethyl]amino}butanoate; N-Acetyl-D-glutamate

Name of this pathway: D-Amino acid metabolism - Parvimonas micra
KEGG pathway pmic00470
Class: Metabolism > Metabolism of other amino acids

[Related pathways]
- Glycolysis / Gluconeogenesis; Citrate cycle (TCA cycle); Alanine, aspartate and glutamate metabolism; Glycine, serine and threonine metabolism; Cysteine and methionine metabolism; Lysine biosynthesis; Lysine degradation; Arginine and proline metabolism; Histidine metabolism; Peptidoglycan biosynthesis; Pyruvate metabolism
